DTTP biosynthesis in Pseudobacteroides cellulosolvens ATCC 35603 = DSM 2933

Class: Pyrimidine metabolism. Proteins placed by automatic annotation (unreviewed entries).

Member: thymidylate synthase (EC 2.1.1.45). Genes: thyA (Bccel_3501, A0A0L6JS65)
  dUMP + (6R)-5,10-methylene-5,6,7,8-tetrahydrofolate = 7,8-dihydrofolate + dTMP [RHEA:12104]
